# Chlorocyclohexane and chlorobenzene degradation - Tardiphaga robiniae
KEGG pathway trb00361
Organism: Tardiphaga robiniae (Prokaryotes > Bacteria > Alphaproteobacteria > Tardiphaga)
Derived from the reference map by orthology, which does not show that the pathway is active here.
Class: Metabolism > Xenobiotics biodegradation and metabolism

Reactions:
2-Chloromaleylacetate => 2-Maleylacetate. 2-Chloromaleylacetate + NADH <=> 2-Maleylacetate + NAD+ + Cl- (R05355, EC 1.3.1.32). Catalysed by maleylacetate reductase: HB776_16395.
Benzene-1,2,4-triol => 2-Maleylacetate. Benzene-1,2,4-triol + Oxygen <=> 2-Maleylacetate (R03891, EC 1.13.11.37). Catalysed by hydroxyquinol 1,2-dioxygenase: HB776_14820, HB776_17545, HB776_16380.
2,5-Dichloro-carboxymethylenebut-2-en-4-olide => 2,5-Dichloro-4-oxohex-2-enedioate. 2,5-Dichloro-carboxymethylenebut-2-en-4-olide + H2O <=> 2,5-Dichloro-4-oxohex-2-enedioate (R06835, EC 3.1.1.45). Catalysed by carboxymethylenebutenolidase: HB776_09495, HB776_23085, HB776_28185.
2,5-Dichloro-4-oxohex-2-enedioate => 2-Chloro-3-oxoadipate. 2,5-Dichloro-4-oxohex-2-enedioate + 2 NADH + 2 H+ <=> 2-Chloro-3-oxoadipate + Hydrochloric acid + 2 NAD+ (R06848, EC 1.3.1.32). Catalysed by maleylacetate reductase: HB776_16395.
Chloroacetic acid => Glycolate. Chloroacetic acid + H2O <=> Glycolate + Hydrochloric acid (R05287, EC 3.8.1.2). Catalysed by 2-haloacid dehalogenase: HB776_08615.
cis-2-Chloro-4-carboxymethylenebut-2-en-1,4-olide => 2-Chloromaleylacetate. cis-2-Chloro-4-carboxymethylenebut-2-en-1,4-olide + H2O <=> 2-Chloromaleylacetate (R05511, EC 3.1.1.45). Catalysed by carboxymethylenebutenolidase: HB776_09495, HB776_23085, HB776_28185.
trans-4-Carboxymethylenebut-2-en-4-olide => 2-Maleylacetate. trans-4-Carboxymethylenebut-2-en-4-olide + H2O <=> 2-Maleylacetate (R06838, EC 3.1.1.45). Catalysed by carboxymethylenebutenolidase: HB776_09495, HB776_23085, HB776_28185.
2,4-Dichlorophenoxyacetate => 2,4-Dichlorophenol. 2,4-Dichlorophenoxyacetate + 2-Oxoglutarate + Oxygen <=> 2,4-Dichlorophenol + Glyoxylate + Succinate + CO2 (R05419, EC 1.14.11.-). Catalysed by 2,4-dichlorophenoxyacetate dioxygenase: HB776_20235.
4-Chlorophenoxyacetate => 4-Chlorophenol. 4-Chlorophenoxyacetate + 2-Oxoglutarate + Oxygen <=> 4-Chlorophenol + Glyoxylate + Succinate + CO2 (R05493, EC 1.14.11.-). Catalysed by 2,4-dichlorophenoxyacetate dioxygenase: HB776_20235.
4-Chlorocatechol => 3-Chloro-cis,cis-muconate. 4-Chlorocatechol + Oxygen <=> 3-Chloro-cis,cis-muconate (R04258, EC 1.13.11.1). Catalysed by catechol 1,2-dioxygenase: HB776_18115.
cis-4-Carboxymethylenebut-2-en-4-olide => 2-Maleylacetate. cis-4-Carboxymethylenebut-2-en-4-olide + H2O <=> 2-Maleylacetate (R03893, EC 3.1.1.45). Catalysed by carboxymethylenebutenolidase: HB776_09495, HB776_23085, HB776_28185.
3-Chloro-cis,cis-muconate => Protoanemonin. 3-Chloro-cis,cis-muconate <=> Protoanemonin + Hydrochloric acid + CO2 (R05390, EC 5.5.1.1). Catalysed by muconate cycloisomerase: HB776_13510.
Protoanemonin => cis-Acetylacrylate. Protoanemonin + H2O <=> cis-Acetylacrylate (R05510, EC 3.1.1.45). Catalysed by carboxymethylenebutenolidase: HB776_09495, HB776_23085, HB776_28185.
4-Chlorocatechol => 5-Chloro-2-hydroxymuconic semialdehyde. 4-Chlorocatechol + Oxygen <=> 5-Chloro-2-hydroxymuconic semialdehyde (R05406, EC 1.13.11.2). Catalysed by catechol 2,3-dioxygenase: HB776_22600, HB776_30505.
Tetrachlorocatechol => Tetrachloro-cis,cis-muconate. Tetrachlorocatechol + Oxygen <=> Tetrachloro-cis,cis-muconate (R09134, EC 1.13.11.1). Catalysed by catechol 1,2-dioxygenase: HB776_18115.
2,3,5-Trichlorodienelactone => 2,3,5-Trichloromaleylacetate. 2,3,5-Trichlorodienelactone + H2O <=> 2,3,5-Trichloromaleylacetate (R09136, EC 3.1.1.45). Catalysed by carboxymethylenebutenolidase: HB776_09495, HB776_23085, HB776_28185.
2,3,5-Trichloromaleylacetate => 2,4-Dichloro-3-oxoadipate. 2,3,5-Trichloromaleylacetate + 2 NADH + 2 H+ <=> 2,4-Dichloro-3-oxoadipate + 2 NAD+ + Hydrochloric acid (R09137, EC 1.3.1.32). Catalysed by maleylacetate reductase: HB776_16395.
2,3,5-Trichloromaleylacetate => 2,4-Dichloro-3-oxoadipate. 2,3,5-Trichloromaleylacetate + 2 NADPH + 2 H+ <=> 2,4-Dichloro-3-oxoadipate + 2 NADP+ + Hydrochloric acid (R09138, EC 1.3.1.32). Catalysed by maleylacetate reductase: HB776_16395.
